L-ornithine biosynthesis II

Organism: Sphagnum fallax
Source: SfallaxCyc enzyme list, placed on PMN pathways by enzyme name (computationally predicted pathway/genome database)

Reaction steps:
1. NAD(P)H + 2-oxoglutarate + ammonium + H+ <=> NAD(P)+ + H2O + L-glutamate (EC 1.4.1.3; GLUTAMATE-DEHYDROGENASE-NADP+-RXN)
   enzyme: glutamate dehydrogenase, encoded by Sphfalx06G063100, Sphfalx13G048000, Sphfalx14G026500, Sphfalx03G070600
2. L-glutamate + ATP => γ-L-glutamyl 5-phosphate + ADP (EC 2.7.2.11; GLUTKIN-RXN)
   enzyme: glutamate 5-kinase, encoded by Sphfalx06G107600, Sphfalx09G099000, Sphfalx12G082900
3. γ-L-glutamyl 5-phosphate + NADPH + H+ => L-glutamate 5-semialdehyde + phosphate + NADP+ (EC 1.2.1.41; GLUTSEMIALDEHYDROG-RXN)
   enzyme: glutamate-5-semialdehyde dehydrogenase, encoded by Sphfalx06G107600, Sphfalx09G099000, Sphfalx12G082900
4. L-glutamate + L-glutamate 5-semialdehyde => L-ornithine + 2-oxoglutarate (EC 2.6.1.13; ORNITHINE-GLU-AMINOTRANSFERASE-RXN)
   enzyme: ornithine aminotransferase, encoded by Sphfalx17G018000

Genes (8): Sphfalx06G063100, Sphfalx13G048000, Sphfalx14G026500, Sphfalx03G070600, Sphfalx06G107600, Sphfalx09G099000, Sphfalx12G082900, Sphfalx17G018000

Identifier: ARGININE-SYN4-PWY
Pathway class: L-Ornithine Biosynthesis
Evidence in the reference record: computational

Summary (from the reference record of this pathway):
General Background L-ornithine is an amino acid, but it is not a component of proteins nor is it coded for by DNA. In mammals, it plays a role in the urea cycle for the disposal of ammonia where it is synthesized from L-arginine by arginase 1. It is also a precursor of L-arginine synthesis in the urea cycle and nitric oxide biosynthesis II (mammals). The initial steps of ornithine biosynthesis in lower organisms proceeds either via N acetylated intermediates or the use of a dedicated carrier protein to protect the intermediates. This is presumed to prevent the spontaneous cyclization of glutamate derivatives, which leads to proline biosynthesis [PMID 12633501]. Indeed in mammals, L-glutamate-5-semialdehyde can spontaneously cyclize to (S)-1-pyrroline-5-carboxylate, an intermediate in L-proline biosynthesis I. In lower organisms that lack the nitric oxide biosynthesis II (mammals) and urea cycle, ornithine participates in the de novo biosynthesis of L-arginine. About this Pathway This pathway describes the de novo biosynthesis of L-ornithine from 2-oxoglutarate which occurs in the mitochondria. L-glutamate is formed from 2-oxoglutarate within the mitochondrial matrix by the mitochondrial glutamate dehydrogenases [PMID 8207021]. L-glutamate is then converted to L-glutamate-5-semialdehyde by mitochondrial δ-1-pyrroline-5-carboxylate synthase [PMID 8761662]. The conversion of L-glutamate-5-semialdehyde to L-ornithine occurs within the mitochondrial lumen by ornithine aminotransferase [PMID 2507357]. At this point, L-ornithine can enter either nitric oxide biosynthesis II (mammals) or urea cycle to synthesize L-arginine.
